Nitrate reduction (assimilation) in Fontimonas thermophila

Class: Nitrogen metabolism. Proteins placed by automatic annotation (unreviewed entries).

Other members. Genes: SAMN04488120_101127 (A0A1I2H5J3)
